A KEGG organism pathway
Organism: Mediterraneibacter gnavus (Prokaryotes > Bacteria > Clostridia > Mediterraneibacter)
Projected from a reference pathway through KEGG orthologs, so not all of it need apply to this organism.

## Interactions and regulation (reference wiring, genes placed by orthology)
- Key: -> activation, -| inhibition, => induced expression, =| repressed expression, --- binding, -+- dissociation, ..> indirect effect, -/- lost interaction, ... state change.
- Vancomycin is linked to RGna_01745 [vanSB]/RGna_14655 [vanSB] (relation type not given)

## Genes
- RGna_01745: sensor histidine kinase [K18345; EC 2.7.13.3]
- RGna_14655: HAMP domain-containing protein [K18345; EC 2.7.13.3]
- RGna_09965: D-alanine--D-alanine ligase [K01921; EC 6.3.2.4]
- alr (RGna_01475): alanine racemase [K01775; EC 5.1.1.1]
- RGna_09970: UDP-N-acetylmuramoyl-tripeptide--D-alanyl-D-alanine ligase [K01929; EC 6.3.2.10]
- RGna_05070: phospho-N-acetylmuramoyl-pentapeptide-transferase [K01000; EC 2.7.8.13]
- RGna_11105: undecaprenyldiphospho-muramoylpentapeptide beta-N-acetylglucosaminyltransferase [K02563; EC 2.4.1.227]
- RGna_12640: D-Ala-D-Ala carboxypeptidase VanY [K07260; EC 3.4.17.14]

The pathway described above: Vancomycin resistance - Mediterraneibacter gnavus
KEGG pathway rgn01502
Class: Human Diseases > Drug resistance: antimicrobial
